Ergosterol biosynthesis in Pneumocystis carinii B80

Class: Steroid metabolism. Proteins placed by automatic annotation (unreviewed entries).

Other members. Genes: T552_00750 (A0A0W4ZPH0)
